Tricarboxylic acid cycle in Perkinsus marinus ATCC 50983

Class: Carbohydrate metabolism. Proteins placed by automatic annotation (unreviewed entries).

Sub-pathway: succinate from succinyl-CoA (ligase route)
Step 1 of 1: succinate--CoA ligase (ADP-forming) (EC 6.2.1.5). Genes: Pmar_PMAR023330 (C5KK95), Pmar_PMAR029694 (C5KQI1), Pmar_PMAR009829 (C5KV69), Pmar_PMAR017379 (C5LHF5), Pmar_PMAR027263 (C5LX00)
  succinate + ATP + CoA = succinyl-CoA + ADP + phosphate [RHEA:17661]

Sub-pathway: fumarate from succinate (eukaryal route)
Step 1 of 1: succinate dehydrogenase (EC 1.3.5.1). Genes: Pmar_PMAR007244 (C5K5L2), Pmar_PMAR021113 (C5KGF7), Pmar_PMAR002281 (C5KUW3), Pmar_PMAR000413 (C5L4D7), Pmar_PMAR002002 (C5LYE7), Pmar_PMAR002387 (C5LYT4)
  a quinone + succinate = fumarate + a quinol [RHEA:40523]

Not placed at a step:
Other members. Genes: Pmar_PMAR009092 (C5K6W4), Pmar_PMAR023661 (C5KCY5), Pmar_PMAR018051 (C5KRV5), Pmar_PMAR001058 (C5KTF6), Pmar_PMAR023494 (C5KW04), Pmar_PMAR016961 (C5LM20)
